Organism: Lacrimispora algidixylanolytica. Proteins placed by automatic annotation (unreviewed entries).

Sub-pathway: L-asparagine from L-aspartate (ammonia route)
Step 1 of 1: aspartate--ammonia ligase (EC 6.3.1.1). Genes: asnA (BET01_13230, A0A419T8N9)
  L-aspartate + NH4(+) + ATP = L-asparagine + AMP + diphosphate + H(+) [RHEA:11372]

Pathway: L-asparagine biosynthesis (amino-acid biosynthesis) in Lacrimispora algidixylanolytica.
